A KEGG organism pathway
Organism: Caulobacter mirabilis (Prokaryotes > Bacteria > Alphaproteobacteria > Caulobacter)
Derived from the reference map by orthology, which does not show that the pathway is active here.

## Interactions and regulation (reference wiring, genes placed by orthology)
* CSW64_18250 [cheA] activates CSW64_07040 [cheY] group (CSW64_07040 [cheY], CSW64_00350 [cheY], CSW64_18230 [cheY], CSW64_18255 [cheY], CSW64_16855 [cheY], CSW64_05580 [cheY]) and CSW64_18235 [cheB] by phosphorylation.
* CSW64_18235 [cheB] activates and inhibits CSW64_00875 [mcp] group (CSW64_00875 [mcp], CSW64_14950 [mcp], CSW64_19575 [mcp], CSW64_16640 [mcp], CSW64_04095 [mcp], CSW64_18265 [mcp]) by demethylation.
* CSW64_00875 [mcp] group activates the complex of CSW64_14945 [cheW]/CSW64_18245 [cheW] + CSW64_18250 [cheA].
* CSW64_07040 [cheY] group acts indirectly on the complex of fliN/CSW64_09395 [fliN] + CSW64_15560 [fliM] + CSW64_05170 [fliG].
* The complex of fliN/CSW64_09395 [fliN] + CSW64_15560 [fliM] + CSW64_05170 [fliG] acts indirectly on the complex of motA + CSW64_10210 [motB].
* CSW64_18225 [cheD] activates CSW64_00875 [mcp] group.
* CSW64_00345 [cheR]/CSW64_18240 [cheR] activates and inhibits CSW64_00875 [mcp] group by methylation.
* CSW64_18260 [cheX] inhibits CSW64_07040 [cheY] group by dephosphorylation.
* fliN/CSW64_09395 [fliN] inhibits CSW64_07040 [cheY] group by dephosphorylation.

## Genes
* CSW64_00875: chemotaxis protein [K03406]
* CSW64_14950: chemotaxis protein [K03406]
* CSW64_19575: chemotaxis protein [K03406]
* CSW64_16640: chemotaxis protein [K03406]
* CSW64_04095: chemotaxis protein [K03406]
* CSW64_18265: chemotaxis protein [K03406]
* CSW64_18250: chemotaxis protein CheA [K03407; EC 2.7.13.3]
* CSW64_14945: chemotaxis protein CheW [K03408]
* CSW64_18245: chemotaxis protein CheW [K03408]
* CSW64_07040: two-component system response regulator [K03413]
* CSW64_00350: two-component system response regulator [K03413]
* CSW64_18230: hypothetical protein [K03413]
* CSW64_18255: response regulator [K03413]
* CSW64_16855: two-component system response regulator [K03413]
* CSW64_05580: two-component system response regulator [K03413]
* CSW64_18260: chemotaxis protein CheX [K03409]
* CSW64_18235: chemotaxis response regulator protein-glutamate methylesterase [K03412; EC 3.1.1.61, 3.5.1.44]
* CSW64_18225: chemotaxis protein CheD [K03411; EC 3.5.1.44]
* CSW64_00345: chemotaxis protein CheR [K00575; EC 2.1.1.80]
* CSW64_18240: chemotaxis protein [K00575; EC 2.1.1.80]
* CSW64_05170: flagellar motor switch protein FliG [K02410]
* CSW64_15560: flagellar motor switch protein FliM [K02416]
* fliN (CSW64_05180): flagellar motor switch protein FliN [K02417]
* CSW64_09395: hypothetical protein [K02417]
* motA (CSW64_02395): flagellar motor stator protein MotA [K02556]
* CSW64_10210: chemotaxis protein MotB [K02557]

The pathway described above: Bacterial chemotaxis - Caulobacter mirabilis
KEGG pathway cmb02030
Class: Cellular Processes > Cell motility

Chemotaxis is the process by which cells sense chemical gradients in their environment and then move towards more favorable conditions. In chemotaxis, events at the receptors control autophosphorylation of the CheA histidine kinase, and the phosphohistidine is the substrate for the response regulator CheY, which catalyzes the transfer of the phosphoryl group to a conserved aspartate. The resulting CheY-P can interact with the switch mechanism in the motor. This interaction causes a change in behavior, such as in direction or speed of rotation of flagella.
